Organism: Algoriphagus machipongonensis. Proteins placed by automatic annotation (unreviewed entries).

Sub-pathway: pyridoxine 5'-phosphate from D-erythrose 4-phosphate
Step 5 of 5: pyridoxine 5'-phosphate synthase (EC 2.6.99.2). Genes: pdxJ (ALPR1_03925, A3HW38)
  3-amino-2-oxopropyl phosphate + 1-deoxy-D-xylulose 5-phosphate = pyridoxine 5'-phosphate + phosphate + 2 H2O + H(+) [RHEA:15265]

Pathway: pyridoxine 5'-phosphate biosynthesis (cofactor biosynthesis) in Algoriphagus machipongonensis.
